# C5-Branched dibasic acid metabolism - Bradyrhizobium vignae
KEGG pathway bvz00660
Organism: Bradyrhizobium vignae (Prokaryotes > Bacteria > Alphaproteobacteria > Bradyrhizobium)
Derived from the reference map by orthology, which does not show that the pathway is active here.
Class: Metabolism > Carbohydrate metabolism

Isoleucine biosynthesis, pyruvate => 2-oxobutanoate (module M00535, partly present):
1. Pyruvate => (R)-2-Methylmalate. Reaction R07399. No gene is listed for this step.
2. (R)-2-Methylmalate <=> 2-Methylmaleate. (R)-2-Methylmalate <=> 2-Methylmaleate + H2O (R03896, EC 4.2.1.35). Catalysed by 3-isopropylmalate/(R)-2-methylmalate dehydratase large subunit: leuC (BRAD3257_0356), leuC (BRAD3257_4899); 3-isopropylmalate/(R)-2-methylmalate dehydratase small subunit: leuD (BRAD3257_0349), leuD (BRAD3257_4898).
3. 2-Methylmaleate <=> D-erythro-3-Methylmalate. 2-Methylmaleate + H2O <=> D-erythro-3-Methylmalate (R03898, EC 4.2.1.35). Catalysed by 3-isopropylmalate/(R)-2-methylmalate dehydratase large subunit: leuC; 3-isopropylmalate/(R)-2-methylmalate dehydratase small subunit: leuD.
4. D-erythro-3-Methylmalate <=> 2-Oxobutanoate. 2-Oxobutanoate + CO2 + NADH + H+ <=> D-erythro-3-Methylmalate + NAD+ (R00994, EC 1.1.1.85). Catalysed by 3-isopropylmalate dehydrogenase: leuB (BRAD3257_0340), leuB (BRAD3257_2383), BRAD3257_5923.

Further reactions:
Pyruvate => Parapyruvate. Parapyruvate <=> 2 Pyruvate (R00008, EC 4.1.3.17). Catalysed by 4-hydroxy-4-methyl-2-oxoglutarate aldolase: proA (BRAD3257_5189).
Pyruvate => (S)-2-Acetolactate. (S)-2-Acetolactate + CO2 <=> 2 Pyruvate (R00226, EC 2.2.1.6). Catalysed by acetolactate synthase I/II/III large subunit: ilvX (BRAD3257_1410), BRAD3257_2446, ilvI (BRAD3257_2736), BRAD3257_4998, BRAD3257_5736; acetolactate synthase I/III small subunit: ilvH (BRAD3257_2737).
Itaconate <=> Itaconyl-CoA. ATP + Itaconate + CoA <=> ADP + Orthophosphate + Itaconyl-CoA (R02404, EC 6.2.1.5). Catalysed by succinyl-CoA synthetase alpha subunit: sucD (BRAD3257_0393); succinyl-CoA synthetase beta subunit: sucC (BRAD3257_0391).
Itaconyl-CoA <=> Itaconate. Succinyl-CoA + Itaconate <=> Succinate + Itaconyl-CoA (R02407, EC 2.8.3.-). Catalysed by itaconate CoA-transferase: BRAD3257_1395.
(S)-2-Methylmalate <=> (3S)-Citramalyl-CoA. Succinyl-CoA + (S)-2-Methylmalate <=> Succinate + (3S)-Citramalyl-CoA (R03154, EC 2.8.3.22). Catalysed by itaconate CoA-transferase: BRAD3257_1395.
